Selenocysteinyl-tRNA(Sec) biosynthesis in Kocuria tytonis

Class: Aminoacyl-tRNA biosynthesis. Proteins placed by automatic annotation (unreviewed entries).

Sub-pathway: L-seryl-tRNA(Sec) from L-serine and tRNA(Sec)
Step 1 of 1: serine--tRNA ligase (EC 6.1.1.11). Genes: serS (C1C97_010700, A0A495A3H3)
  tRNA(Sec) + L-serine + ATP = L-seryl-tRNA(Sec) + AMP + diphosphate + H(+) [RHEA:42580]
  tRNA(Ser) + L-serine + ATP = L-seryl-tRNA(Ser) + AMP + diphosphate + H(+) [RHEA:12292]

Sub-pathway: selenocysteinyl-tRNA(Sec) from L-seryl-tRNA(Sec) (bacterial route)
Step 1 of 1: L-seryl-tRNA(Sec) selenium transferase (EC 2.9.1.1). Genes: selA (C1C97_004155, A0A495AAK7)
  L-seryl-tRNA(Sec) + selenophosphate + H(+) = L-selenocysteinyl-tRNA(Sec) + phosphate [RHEA:22728]
